Target: Elk1
Organism: Rattus norvegicus (translated from human by orthology)
Evidence: text mining, prediction, high-throughput screens or automatic expansion of pathway diagrams; not curated as such by hand
Identifier: A4GTP4
Protein name: ETS domain-containing protein Elk-1

Text-mined or predicted regulation:
Egf acts on Elk1 [REACH, Sparser; PMID 23114923, 9367995]
Brs3 (Bombesin receptor subtype-3) acts on Elk1 [Sparser; PMID 12409226]
Cdk2 acts on Elk1 [NetworKIN; PMID 17570479]
Egfr acts on Elk1 [REACH, Sparser; PMID 32034306]
Gsk3b acts on Elk1 [NetworKIN; PMID 17570479]
Signalling regulators without a cited paper, each acts on Elk1: A0A8I6GFD2 [NCI-PID]
Tbp regulates transcription of Elk1 [FANTOM4, DoRothEA confidence D; PMID 9880555]
Transcription factors without a cited paper, each regulates transcription of Elk1: A0A0G2JSI8, A0A8I5ZY95, Nfkb1, Sp1 [RegNetwork, TRED, DoRothEA confidence D]; A0A8I5ZMQ8 [PAZAR, DoRothEA confidence D]; E2f4 [HOCOMOCO, JASPAR, PAZAR, DoRothEA confidence C]
Phosphorylation at Ser325 by A6JJR8 [PhosphoNetworks]; Mapk8 [PhosphoNetworks]; D4A5V8 [PhosphoNetworks]
Phosphorylation at Ser382 by Egf [REACH, Sparser; PMID 23114923, 9367995]; Egfr [REACH, Sparser; PMID 32034306]; Brs3 [Sparser; PMID 12409226]; Elk1 [Sparser; PMID 14556286]; Cdk2 [KEA; PMID 17570479]; A0A8I6GFD2 [NCI-PID]